Organism: Nocardia alba. Proteins placed by automatic annotation (unreviewed entries).

Member: pyridoxal 5'-phosphate synthase (glutamine hydrolyzing) (EC 4.3.3.6). Genes: pdxS (DFR71_3954, A0A4R1FLW2)
  aldehydo-D-ribose 5-phosphate + D-glyceraldehyde 3-phosphate + L-glutamine = pyridoxal 5'-phosphate + L-glutamate + phosphate + 3 H2O + H(+) [RHEA:31507]
Member: pyridoxal 5'-phosphate synthase (glutamine hydrolyzing) (EC 4.3.3.6); glutaminase (EC 3.5.1.2). Genes: pdxT (DFR71_3963, A0A4R1FNW3)
  aldehydo-D-ribose 5-phosphate + D-glyceraldehyde 3-phosphate + L-glutamine = pyridoxal 5'-phosphate + L-glutamate + phosphate + 3 H2O + H(+) [RHEA:31507]
  L-glutamine + H2O = L-glutamate + NH4(+) [RHEA:15889]

Pathway: pyridoxal 5'-phosphate biosynthesis (cofactor biosynthesis) in Nocardia alba.
